Protoheme biosynthesis in Thiohalophilus thiocyanatoxydans

Class: Porphyrin-containing compound metabolism. Proteins placed by automatic annotation (unreviewed entries).

Sub-pathway: protoheme from protoporphyrin-IX
Step 1 of 1: protoporphyrin ferrochelatase (EC 4.98.1.1); coproporphyrin ferrochelatase (EC 4.99.1.9). Genes: hemH (EDC23_1420, A0A4R8IL70)
  heme b + 2 H(+) = protoporphyrin IX + Fe(2+) [RHEA:22584]
  Fe-coproporphyrin III + 2 H(+) = coproporphyrin III + Fe(2+) [RHEA:49572]

Not placed at a step:
Other members. Genes: EDC23_0112 (A0A4R8J1M5)
